Polypeptide chain elongation in Mycobacterium scrofulaceum

Class: Protein biosynthesis. Proteins placed by automatic annotation (unreviewed entries).

Other members. Genes: efp (BST44_21815, A0A1X0KA66)
